Organism: Pseudotamlana haliotis. Proteins placed by automatic annotation (unreviewed entries).

Sub-pathway: L-homocysteine from O-succinyl-L-homoserine
Step 1 of 1. Genes: metZ (F6U93_06935, A0A6N6MHI9)
  O-succinyl-L-homoserine + hydrogen sulfide = L-homocysteine + succinate [RHEA:27826]

Sub-pathway: L-homoserine from L-aspartate
Step 1 of 3: aspartate kinase (EC 2.7.2.4). Genes: F6U93_03320 (A0A6N6MJV7), F6U93_02815 (A0A6N6MLD0)
  L-aspartate + ATP = 4-phospho-L-aspartate + ADP [RHEA:23776]
Step 1 of 3: aspartate kinase (EC 2.7.2.4); homoserine dehydrogenase (EC 1.1.1.3). Genes: thrA (F6U93_06930, A0A6N6MGE2), thrA (F6U93_01310, A0A6N6MMM7)
  L-aspartate + ATP = 4-phospho-L-aspartate + ADP [RHEA:23776]
  L-homoserine + NAD(+) = L-aspartate 4-semialdehyde + NADH + H(+) [RHEA:15757]
  L-homoserine + NADP(+) = L-aspartate 4-semialdehyde + NADPH + H(+) [RHEA:15761]
Step 2 of 3: aspartate-semialdehyde dehydrogenase (EC 1.2.1.11). Genes: asd (F6U93_13160, A0A6N6M9B6)
  L-aspartate 4-semialdehyde + phosphate + NADP(+) = 4-phospho-L-aspartate + NADPH + H(+) [RHEA:24284]

Sub-pathway: L-methionine from L-homocysteine (MetE route)
Step 1 of 1: 5-methyltetrahydropteroyltriglutamate--homocysteine S-methyltransferase (EC 2.1.1.14). Genes: metE (F6U93_00420, A0A6N6MPM9)
  5-methyltetrahydropteroyltri-L-glutamate + L-homocysteine = tetrahydropteroyltri-L-glutamate + L-methionine [RHEA:21196]

Sub-pathway: L-methionine from L-homocysteine (MetH route)
Step 1 of 1: methionine synthase (EC 2.1.1.13). Genes: metH (F6U93_07010, A0A6N6MFB8)
  (6S)-5-methyl-5,6,7,8-tetrahydrofolate + L-homocysteine = (6S)-5,6,7,8-tetrahydrofolate + L-methionine [RHEA:11172]

Pathway: L-methionine biosynthesis via de novo pathway (amino-acid biosynthesis) in Pseudotamlana haliotis.
